Escherichia coli 13E0725
========================

Carbohydrate-active enzymes of this genome, by CAZy family (locus or protein name [GenBank protein]).
Taxonomy ID: 562
Lineage: cellular organisms; Bacteria; Pseudomonadati; Pseudomonadota; Gammaproteobacteria; Enterobacterales; Enterobacteriaceae; Escherichia
Glycoside Hydrolases (GH) in 54 proteins; GlycosylTransferases (GT) in 41 proteins; Carbohydrate Esterases (CE) in 6 proteins; Carbohydrate-Binding Modules (CBM) in 10 proteins

GH1
  EC725_06840 [AQZ88764.1]
  EC725_00500 [AQZ84027.1]
  EC725_05780 [AQZ84959.1]
GH2
  EC725_21470 (LacZ) [AQZ87728.1]
  EC725_13525 [AQZ86334.1]
  EC725_04250 [AQZ84697.1]
GH3
  EC725_16655 [AQZ86869.1]
  EC725_09930 [AQZ85698.1]
GH4
  EC725_00295 [AQZ83989.1]
  EC725_12900 [AQZ86221.1]
  EC725_25170 [AQZ88388.1]
GH8
  EC725_01880 [AQZ84267.1]
GH13
  EC725_15300 [AQZ86645.1]
  EC725_26635 [AQZ88642.1]
  EC725_24475 [AQZ88261.1]
  EC725_11795 [AQZ86022.1]
GH23
  EC725_16275 (EmtA) [AQZ86802.1]
  EC725_07780 [AQZ85309.1]
  EC725_05370 [AQZ84888.1]
  EC725_23435 [AQZ88079.1]
GH23+CBM50+CBM50
  EC725_22255 [AQZ87863.1]
GH24
  EC725_14915 [AQZ86573.1]
  EC725_11385 [AQZ85949.1]
  EC725_17505 [AQZ87018.1]
  EC725_10210 [AQZ85753.1]
  EC725_20235 [AQZ87502.1]
  EC725_23705 [AQZ88126.1]
  EC725_18495 [AQZ87194.1]
  EC725_15740 [AQZ86716.1]
  EC725_25715 [AQZ88489.1]
GH25
  EC725_10545 [AQZ85805.1]
GH31
  EC725_00130 [AQZ83961.1]
GH37
  EC725_16255 (TreA) [AQZ86798.1]
  EC725_01960 (TreF) [AQZ84280.1]
GH38
  EC725_19270 [AQZ87328.1]
  EC725_12170 [AQZ86090.1]
GH63
  EC725_04230 [AQZ84694.1]
GH65
  EC725_15265 [AQZ86638.1]
GH73
  EC725_16785 [AQZ86895.1]
GH77
  EC725_02515 [AQZ84382.1]
GH102
  EC725_06295 [AQZ85046.1]
GH103
  EC725_06915 [AQZ85155.1]
GH104
  EC725_07595 [AQZ85274.1]
GH127
  EC725_26720 [AQZ88657.1]
GH186
  EC725_16945 (MdoG) [AQZ88841.1]
  EC725_14470 (MdoD) [AQZ86496.1]
GHnc
  EC725_26630 [AQZ88641.1]
  EC725_05085 [AQZ84844.1]
  EC725_16705 [AQZ86879.1]
GT2
  EC725_10885 [AQZ85871.1]
  EC725_21385 [AQZ87713.1]
  EC725_16940 [AQZ86926.1]
  EC725_10875 [AQZ85869.1]
  EC725_10775 [AQZ85849.1]
  EC725_17085 [AQZ86948.1]
  EC725_01870 (BcsA) [AQZ84265.1]
  EC725_09270 [AQZ85580.1]
  EC725_10755 [AQZ85845.1]
  EC725_26940 [AQZ88696.1]
GT4
  EC725_27005 [AQZ88709.1]
  EC725_26980 [AQZ88704.1]
  EC725_10800 [AQZ85854.1]
  EC725_10765 [AQZ85847.1]
  EC725_10830 [AQZ85860.1]
GT5
  EC725_02440 [AQZ84368.1]
GT8
  EC725_26995 [AQZ88707.1]
  EC725_26985 [AQZ88705.1]
GT9
  EC725_26970 [AQZ88702.1]
  EC725_26965 [AQZ88701.1]
  EC725_27010 [AQZ88710.1]
GT19
  EC725_22415 [AQZ87888.1]
GT20
  EC725_11960 [AQZ86051.1]
GT26
  EC725_00895 [AQZ84097.1]
GT28
  EC725_22905 [AQZ87980.1]
GT30
  EC725_00005 [AQZ83938.1]
GT35
  EC725_02510 [AQZ84381.1]
  EC725_02445 [AQZ84369.1]
GT44
  EC725_04465 [AQZ84730.1]
GT51
  EC725_02635 [AQZ84405.1]
  EC725_03545 [AQZ84571.1]
  EC725_22585 [AQZ87920.1]
  EC725_07980 [AQZ85348.1]
GT56
  EC725_00885 [AQZ84095.1]
GT83
  EC725_09255 [AQZ85577.1]
GT119
  EC725_19755 [AQZ87414.1]
  EC725_22910 [AQZ87981.1]
GT120
  EC725_00890 [AQZ84096.1]
GT121
  EC725_26975 [AQZ88703.1]
GTnc
  EC725_10880 [AQZ85870.1]
  EC725_05275 [AQZ84878.1]
CE4+GH153
  EC725_17080 (PgaB) [AQZ86947.1]
CE8
  EC725_19045 [AQZ87293.1]
CE9
  EC725_19545 [AQZ87379.1]
  EC725_03915 [AQZ84640.1]
CE11
  EC725_22875 [AQZ87974.1]
CEnc
  EC725_24235 [AQZ88218.1]
CBM34+GH13
  EC725_21180 [AQZ87676.1]
  EC725_12220 [AQZ86098.1]
CBM48+GH13
  EC725_02425 [AQZ84365.1]
  EC725_02430 [AQZ84366.1]
CBM50
  EC725_05970 [AQZ84994.1]
  EC725_06675 (NlpD) [AQZ85116.1]
  EC725_07085 [AQZ85185.1]
  EC725_12160 [AQZ86088.1]
CBM69
  EC725_12190 [AQZ86094.1]